Transport in unclassified Candidatus Gastranaerophilales (metagenomic species pangenome msp_0915c)
Subsystem of Gut microbiome atlas model msp_0915c, a genome-scale metabolic model of unclassified Candidatus Gastranaerophilales (metagenomic species pangenome msp_0915c). It holds 139 reactions.
The model file names no subsystems; reactions are grouped by the subsystem or pathway that their identifiers have in BiGG, VMH, KEGG or MetaCyc, so a group may be only a fragment of its pathway.

1. t_Cl
   Cl- [boundary] <-> Cl- [cytosol]

2. t_Sulfate
   Sulfate [boundary] <-> Sulfate [cytosol]

3. t_Cu2+
   Cu2+ [boundary] <-> Cu2+ [cytosol]

4. t_Mg
   Mg [boundary] <-> Mg [cytosol]

5. t_Ca2+
   Ca2+ [boundary] <-> Ca2+ [cytosol]

6. t_NH3
   NH3 [boundary] <-> NH3 [cytosol]

7. t_H2O
   H2O [boundary] <-> H2O [cytosol]

8. t_Biomass
   Biomass [boundary] <-> Biomass [cytosol]

9. t_Butyrate
   Butyrate [boundary] <-> Butyrate [cytosol]

10. t_D-Lactate
   D-Lactate [boundary] <-> D-Lactate [cytosol]

11. t_Ethanol
   Ethanol [boundary] <-> Ethanol [cytosol]

12. t_Formate
   Formate [boundary] <-> Formate [cytosol]

13. t_H2
   H2 [boundary] <-> H2 [cytosol]

14. t_L-Lactate
   L-Lactate [boundary] <-> L-Lactate [cytosol]

15. t_Phosphate
   Phosphate [boundary] <-> Phosphate [cytosol]

16. t_Propionate
   Propionate [boundary] <-> Propionate [cytosol]

17. t_O2
   O2 [boundary] <-> O2 [cytosol]

18. t_D-Glucose
   D-Glucose [boundary] <-> D-Glucose [cytosol]

19. t_CO2
   CO2 [boundary] <-> CO2 [cytosol]

20. t_Acetate
   Acetate [boundary] <-> Acetate [cytosol]

21. t_H2S
   H2S [boundary] <-> H2S [cytosol]

22. t_Fe2
   Fe2+ [boundary] <-> Fe2+ [cytosol]

23. t_fe3
   fe3 [boundary] <-> fe3 [cytosol]

24. t_Acetaldehyde
   Acetaldehyde [boundary] <-> Acetaldehyde [cytosol]

25. t_Adenosine
   Adenosine [boundary] <-> Adenosine [cytosol]

26. t_AMP
   AMP [boundary] <-> AMP [cytosol]

27. t_Amylotriose
   Amylotriose [boundary] <-> Amylotriose [cytosol]

28. t_BIOT
   BIOT [boundary] <-> BIOT [cytosol]

29. t_Choline
   Choline [boundary] <-> Choline [cytosol]

30. t_Cytidine
   Cytidine [boundary] <-> Cytidine [cytosol]

31. t_Cytosine
   Cytosine [boundary] <-> Cytosine [cytosol]

32. t_DAlanine
   D-Alanine [boundary] <-> D-Alanine [cytosol]

33. t_Deoxyadenosine
   Deoxyadenosine [boundary] <-> Deoxyadenosine [cytosol]

34. t_Deoxycytidine
   Deoxycytidine [boundary] <-> Deoxycytidine [cytosol]

35. t_Deoxyguanosine
   Deoxyguanosine [boundary] <-> Deoxyguanosine [cytosol]

36. t_Deoxyinosine
   Deoxyinosine [boundary] <-> Deoxyinosine [cytosol]

37. t_Deoxyuridine
   Deoxyuridine [boundary] <-> Deoxyuridine [cytosol]

38. t_DRibose
   D-Ribose [boundary] <-> D-Ribose [cytosol]

39. t_Glycerol
   Glycerol [boundary] <-> Glycerol [cytosol]

40. t_GSH
   GSH [boundary] <-> GSH [cytosol]

41. t_Guanine
   Guanine [boundary] <-> Guanine [cytosol]

42. t_H2S2O3
   H2S2O3 [boundary] <-> H2S2O3 [cytosol]

43. t_Heme
   Heme [boundary] <-> Heme [cytosol]

44. t_Homocysteine
   Homocysteine [boundary] <-> Homocysteine [cytosol]

45. t_HYXN
   HYXN [boundary] <-> HYXN [cytosol]

46. t_Inosine
   Inosine [boundary] <-> Inosine [cytosol]

47. t_LAlanine
   L-Alanine [boundary] <-> L-Alanine [cytosol]

48. t_LArginine
   L-Arginine [boundary] <-> L-Arginine [cytosol]

49. t_LAsparagine
   L-Asparagine [boundary] <-> L-Asparagine [cytosol]

50. t_LAspartate
   L-Aspartate [boundary] <-> L-Aspartate [cytosol]

51. t_LCysteine
   L-Cysteine [boundary] <-> L-Cysteine [cytosol]

52. t_LGlutamate
   L-Glutamate [boundary] <-> L-Glutamate [cytosol]

53. t_LGlutamine
   L-Glutamine [boundary] <-> L-Glutamine [cytosol]

54. t_LHistidine
   L-Histidine [boundary] <-> L-Histidine [cytosol]

55. t_LInositol
   L-Inositol [boundary] <-> L-Inositol [cytosol]

56. t_LIsoleucine
   L-Isoleucine [boundary] <-> L-Isoleucine [cytosol]

57. t_LLeucine
   L-Leucine [boundary] <-> L-Leucine [cytosol]

58. t_LLysine
   L-Lysine [boundary] <-> L-Lysine [cytosol]

59. t_LMethionine
   L-Methionine [boundary] <-> L-Methionine [cytosol]

60. t_LPhenylalanine
   L-Phenylalanine [boundary] <-> L-Phenylalanine [cytosol]

61. t_LThreonine
   L-Threonine [boundary] <-> L-Threonine [cytosol]

62. t_LTryptophan
   L-Tryptophan [boundary] <-> L-Tryptophan [cytosol]

63. t_LTyrosine
   L-Tyrosine [boundary] <-> L-Tyrosine [cytosol]

64. t_LValine
   L-Valine [boundary] <-> L-Valine [cytosol]

65. t_Maltose
   Maltose [boundary] <-> Maltose [cytosol]

66. t_Niacin
   Niacin [boundary] <-> Niacin [cytosol]

67. t_Ornithine
   Ornithine [boundary] <-> Ornithine [cytosol]

68. t_PPi
   PPi [boundary] <-> PPi [cytosol]

69. t_Pyridoxol
   Pyridoxol [boundary] <-> Pyridoxol [cytosol]

70. t_XAN
   XAN [boundary] <-> XAN [cytosol]

71. t_(R)3Hydroxybutanoate
   (R)-3-Hydroxybutanoate [boundary] <-> (R)-3-Hydroxybutanoate [cytosol]

72. t_1,3Propanediol
   1,3-Propanediol [boundary] <-> 1,3-Propanediol [cytosol]

73. t_5Deoxyadenosine
   5'-Deoxyadenosine [boundary] <-> 5'-Deoxyadenosine [cytosol]

74. t_Acetoacetate
   Acetoacetate [boundary] <-> Acetoacetate [cytosol]

75. t_Calomide
   Calomide [boundary] <-> Calomide [cytosol]

76. t_Cbl
   Cbl [boundary] <-> Cbl [cytosol]

77. t_CysGly
   Cys-Gly [boundary] <-> Cys-Gly [cytosol]

78. t_Glycine
   Glycine [boundary] <-> Glycine [cytosol]

79. t_Glycolaldehyde
   Glycolaldehyde [boundary] <-> Glycolaldehyde [cytosol]

80. t_LProline
   L-Proline [boundary] <-> L-Proline [cytosol]

81. t_Maltohexaose
   Maltohexaose [boundary] <-> Maltohexaose [cytosol]

82. t_Methanol
   Methanol [boundary] <-> Methanol [cytosol]

83. t_NAcetylDglucosamine
   N-Acetyl-D-glucosamine [boundary] <-> N-Acetyl-D-glucosamine [cytosol]

84. t_Putrescine
   Putrescine [boundary] <-> Putrescine [cytosol]

85. t_Pyridoxal
   Pyridoxal [boundary] <-> Pyridoxal [cytosol]

86. t_Riboflavin
   Riboflavin [boundary] <-> Riboflavin [cytosol]

87. t_Sorbitol
   Sorbitol [boundary] <-> Sorbitol [cytosol]

88. t_Spermidine
   Spermidine [boundary] <-> Spermidine [cytosol]

89. t_Thiamin
   Thiamin [boundary] <-> Thiamin [cytosol]

90. t_Thyminose
   Thyminose [boundary] <-> Thyminose [cytosol]

91. t_TRHL
   TRHL [boundary] <-> TRHL [cytosol]

92. t_Uracil
   Uracil [boundary] <-> Uracil [cytosol]

93. t_Uridine
   Uridine [boundary] <-> Uridine [cytosol]

94. t_Mn2+
   Mn2+ [boundary] <-> Mn2+ [cytosol]

95. t_Fumarate
   Fumarate [boundary] <-> Fumarate [cytosol]

96. t_Adenine
   Adenine [boundary] <-> Adenine [cytosol]

97. t_Nicotinamide
   Nicotinamide [boundary] <-> Nicotinamide [cytosol]

98. t_Co2+
   Co2+ [boundary] <-> Co2+ [cytosol]

99. t_D-Glutamate
   D-Glutamate [boundary] <-> D-Glutamate [cytosol]

100. t_Chorismate
   Chorismate [boundary] <-> Chorismate [cytosol]

101. t_Folate
   Folate [boundary] <-> Folate [cytosol]

102. t_N-Acetyl-D-mannosamine
   N-Acetyl-D-mannosamine [boundary] <-> N-Acetyl-D-mannosamine [cytosol]

103. t_Siroheme
   Siroheme [boundary] <-> Siroheme [cytosol]

104. t_Menaquinone 7
   Menaquinone 7 [boundary] <-> Menaquinone 7 [cytosol]

105. NADH dehydrogenase (menaquinone-7 & 4 protons), EC 1.6.5.3
   NADH [cytosol] + 5 H+ [cytosol] + Menaquinone 7 [cytosol] -> NAD [cytosol] + mql7 [cytosol] + 4 H+ [extracellularC]

106. NADH dehydrogenase (Menaquinone 7 & 2 protons)
   NADH [cytosol] + 3 H+ [cytosol] + Menaquinone 7 [cytosol] -> NAD [cytosol] + mql7 [cytosol] + 2 H+ [extracellularC]

107. t_2-Demethylmenaquinone 8
   2-Demethylmenaquinone 8 [boundary] <-> 2-Demethylmenaquinone 8 [cytosol]

108. NADH dehydrogenase (demethylmenaquinone-8 & 3 protons) (periplasm), EC 1.6.5.3
   NADH [cytosol] + 2-Demethylmenaquinone 8 [cytosol] + H+ [extracellularC] -> NAD [cytosol] + 2-Demethylmenaquinol 8 [cytosol]

109. NADH dehydrogenase (demethylmenaquinone-8 & 2.8 protons), EC 1.6.5.3
   NADH [cytosol] + 3.8 H+ [cytosol] + 2-Demethylmenaquinone 8 [cytosol] -> NAD [cytosol] + 2-Demethylmenaquinol 8 [cytosol] + 2.8 H+ [extracellularC]

110. t_Menaquinone 8
   Menaquinone 8 [boundary] <-> Menaquinone 8 [cytosol]

111. NADH dehydrogenase (menaquinone-8 & 3 protons) (periplasm), EC 1.6.5.3
   NADH [cytosol] + 4 H+ [cytosol] + Menaquinone 8 [cytosol] -> NAD [cytosol] + Menaquinol 8 [cytosol] + 3 H+ [extracellularC]

112. NADH dehydrogenase (menaquinone-8 & 2 protons), EC 1.6.5.3
   NADH [cytosol] + 3 H+ [cytosol] + Menaquinone 8 [cytosol] -> NAD [cytosol] + Menaquinol 8 [cytosol] + 2 H+ [extracellularC]

113. t_Ubiquinone-8
   Ubiquinone-8 [boundary] <-> Ubiquinone-8 [cytosol]

114. t_2-Oxobutyrate
   2-Oxobutyrate [boundary] <-> 2-Oxobutyrate [cytosol]

115. t_3MOP
   3MOP [boundary] <-> 3MOP [cytosol]

116. t_ABEE
   ABEE [boundary] <-> ABEE [cytosol]

117. t_Neu5Ac
   Neu5Ac [boundary] <-> Neu5Ac [cytosol]

118. t_Glycerol-3-phosphate
   Glycerol-3-phosphate [boundary] <-> Glycerol-3-phosphate [cytosol]

119. t_H+
   H+ [boundary] <-> H+ [cytosol]

120. t_Nicotinamide ribonucleotide
   Nicotinamide ribonucleotide [boundary] <-> Nicotinamide ribonucleotide [cytosol]

121. t_PAN
   PAN [boundary] <-> PAN [cytosol]

122. t_Pyridoxal phosphate
   Pyridoxal phosphate [boundary] <-> Pyridoxal phosphate [cytosol]

123. t_Zn2+
   Zn2+ [boundary] <-> Zn2+ [cytosol]

124. t_1,2-Diacyl-sn-glycerol dioctadecanoyl
   1,2-Diacyl-sn-glycerol dioctadecanoyl [boundary] <-> 1,2-Diacyl-sn-glycerol dioctadecanoyl [cytosol]

125. t_meso-2,6-Diaminopimelate
   meso-2,6-Diaminopimelate [boundary] <-> meso-2,6-Diaminopimelate [cytosol]

126. t_L-Serine
   L-Serine [boundary] <-> L-Serine [cytosol]

127. t_D-Fructose
   D-Fructose [boundary] <-> D-Fructose [cytosol]

128. t_Cholesterol
   Cholesterol [boundary] <-> Cholesterol [cytosol]

129. t_Starch
   Starch [boundary] <-> Starch [cytosol]

130. t_octanoate
   octanoate [boundary] <-> octanoate [cytosol]

131. t_Amylose
   Amylose [boundary] <-> Amylose [cytosol]

132. t_Isovaleric_acid
   Isovaleric acid [boundary] <-> Isovaleric acid [cytosol]

133. t_H2O2
   H2O2 [boundary] <-> H2O2 [cytosol]

134. NADH dehydrogenase (ubiquinone-8 & 3 protons) (periplasm), EC 1.6.5.3
   NADH [cytosol] + 4 H+ [cytosol] + Ubiquinone-8 [cytosol] -> NAD [cytosol] + Ubiquinol-8 [cytosol] + 3 H+ [extracellularC]

135. NADH:ubiquinone oxidoreductase, EC 1.6.5.3, 1.6.99.3
   QH2 [cytosol] -> Q [cytosol] + 2 H+ [extracellularC]

136. NADH dehydrogenase (ubiquinone-8 & 4 protons), EC 1.6.5.3
   NADH [cytosol] + 5 H+ [cytosol] + Ubiquinone-8 [cytosol] -> NAD [cytosol] + Ubiquinol-8 [cytosol] + 4 H+ [extracellularC]

137. NADH dehydrogenase (methylmenaquinone-7 & 4 protons), EC 1.6.5.3
   NADH [cytosol] + 5 H+ [cytosol] + methylmenaquinone 7 [cytosol] -> NAD [cytosol] + methymenaquinol 7 [cytosol] + 4 H+ [extracellularC]

138. NADH dehydrogenase (ubiquinone-8 & 3.5 protons), EC 1.6.5.3
   NADH [cytosol] + 4.5 H+ [cytosol] + Ubiquinone-8 [cytosol] -> NAD [cytosol] + Ubiquinol-8 [cytosol] + 3.5 H+ [extracellularC]

139. t_Sulfite
   Sulfite [boundary] <-> Sulfite [cytosol]